Organism: Raphanus raphanistrum
Source: PlantRegMap (part 2 of 2)
Method: promoter scan with the factor's binding motif, no further support

Genes with the motif in their promoter, continued:
RrC29548_p1, RrC2954_p3, RrC29559_p1, RrC2956_p2, RrC2959_p3, RrC295_p10, RrC295_p5, RrC29602_p1, RrC2963_p3, RrC2964_p2, RrC2964_p3, RrC296_p4, RrC296_p5, RrC2973_p3, RrC2974_p2, RrC2975_p1, RrC29774_p1, RrC2978_p3, RrC2978_p4, RrC297_p5, RrC2983_p1, RrC298_p2, RrC298_p4, RrC2992_p1, RrC2993_p2,
RrC29948_p1, RrC29972_p1, RrC29997_p1, RrC299_p3, RrC299_p4, RrC29_p1, RrC29_p12, RrC29_p7, RrC2_p12, RrC3001_p1, RrC3009_p3, RrC300_p7, RrC3020_p2, RrC30333_p1, RrC3036_p2, RrC303_p6, RrC3042_p4, RrC3044_p1, RrC30486_p1, RrC304_p3, RrC3056_p1, RrC3058_p1, RrC3059_p1, RrC3059_p2, RrC305_p5,
RrC305_p6, RrC30610_p1, RrC3061_p1, RrC30624_p1, RrC3062_p3, RrC30642_p1, RrC3066_p4, RrC3073_p1, RrC3074_p2, RrC30762_p1, RrC3077_p3, RrC30783_p1, RrC307_p1, RrC3083_p3, RrC3086_p2, RrC3088_p2, RrC3089_p1, RrC3090_p2, RrC3093_p2, RrC3094_p2, RrC3096_p1, RrC3096_p2, RrC3097_p2, RrC3097_p3, RrC3097_p4,
RrC30_p7, RrC31010_p1, RrC31026_p1, RrC3103_p4, RrC3105_p3, RrC3106_p1, RrC31098_p1, RrC310_p2, RrC31128_p1, RrC3114_p3, RrC31159_p1, RrC3117_p1, RrC31273_p1, RrC3128_p1, RrC31307_p1, RrC3133_p1, RrC3134_p4, RrC3135_p3, RrC3139_p2, RrC313_p11, RrC313_p12, RrC3140_p1, RrC3144_p4, RrC314_p10, RrC3152_p3,
RrC3153_p6, RrC3154_p2, RrC315_p8, RrC3162_p1, RrC3173_p3, RrC3173_p5, RrC317_p5, RrC3183_p1, RrC31903_p1, RrC3191_p3, RrC31936_p1, RrC3195_p1, RrC3197_p1, RrC3198_p2, RrC319_p3, RrC3203_p2, RrC3208_p2, RrC320_p4, RrC32129_p1, RrC3214_p4, RrC321_p4, RrC321_p6, RrC32257_p1, RrC3225_p1, RrC3228_p2,
RrC32308_p1, RrC3230_p1, RrC3232_p3, RrC3237_p1, RrC323_p5, RrC32415_p1, RrC3242_p2, RrC3247_p3, RrC3253_p3, RrC3253_p4, RrC3253_p5, RrC32558_p1, RrC3259_p2, RrC3264_p1, RrC32694_p1, RrC3270_p2, RrC3273_p3, RrC3273_p4, RrC32744_p1, RrC3277_p1, RrC3279_p2, RrC3279_p3, RrC3288_p3, RrC328_p1, RrC328_p4,
RrC329_p2, RrC32_p8, RrC32_p9, RrC3308_p1, RrC3308_p2, RrC330_p2, RrC330_p7, RrC3312_p1, RrC3312_p2, RrC33142_p1, RrC33157_p1, RrC33177_p1, RrC331_p5, RrC33203_p1, RrC332_p1, RrC332_p3, RrC332_p5, RrC3333_p3, RrC33340_p1, RrC3334_p1, RrC3337_p1, RrC3342_p2, RrC3347_p3, RrC33507_p1, RrC3352_p1,
RrC3353_p2, RrC3356_p3, RrC3359_p1, RrC3360_p3, RrC33619_p1, RrC3364_p5, RrC33670_p1, RrC3373_p1, RrC3375_p2, RrC3379_p2, RrC3384_p1, RrC3388_p1, RrC3389_p2, RrC3393_p2, RrC33973_p1, RrC33983_p1, RrC3398_p3, RrC33_p9, RrC3400_p1, RrC34053_p1, RrC340_p10, RrC340_p9, RrC34107_p1, RrC3413_p2, RrC3415_p2,
RrC3415_p3, RrC3415_p4, RrC3416_p1, RrC3419_p2, RrC341_p3, RrC34245_p1, RrC34252_p1, RrC34301_p1, RrC34307_p1, RrC3430_p4, RrC34315_p1, RrC3431_p2, RrC34322_p1, RrC3435_p2, RrC343_p5, RrC3441_p2, RrC344_p8, RrC34520_p1, RrC3458_p2, RrC345_p1, RrC345_p2, RrC345_p6, RrC34630_p1, RrC3472_p3, RrC3474_p1,
RrC3474_p2, RrC3475_p4, RrC3475_p5, RrC34824_p1, RrC3487_p2, RrC349_p2, RrC34_p13, RrC3500_p1, RrC3505_p3, RrC3507_p2, RrC3507_p4, RrC3508_p2, RrC3512_p2, RrC3518_p2, RrC3519_p2, RrC35293_p1, RrC352_p6, RrC3530_p2, RrC3531_p1, RrC35346_p1, RrC353_p10, RrC3540_p2, RrC3540_p3, RrC3545_p3, RrC3548_p1,
RrC354_p3, RrC354_p8, RrC3551_p1, RrC35538_p1, RrC3559_p3, RrC355_p4, RrC35638_p1, RrC356_p2, RrC356_p4, RrC3579_p2, RrC358_p5, RrC3600_p1, RrC3601_p1, RrC3602_p1, RrC3603_p2, RrC36061_p1, RrC360_p1, RrC360_p5, RrC3615_p1, RrC3616_p4, RrC3633_p1, RrC36386_p1, RrC3640_p3, RrC36415_p1, RrC3646_p2,
RrC364_p2, RrC364_p3, RrC364_p4, RrC3657_p1, RrC3657_p2, RrC365_p7, RrC3668_p2, RrC3668_p4, RrC36720_p1, RrC36735_p1, RrC367_p4, RrC367_p5, RrC3682_p4, RrC368_p1, RrC3690_p2, RrC3693_p3, RrC36_p2, RrC3701_p2, RrC3702_p1, RrC3703_p2, RrC3704_p3, RrC3705_p1, RrC370_p2, RrC3714_p2, RrC37158_p1,
RrC3715_p4, RrC3718_p3, RrC3720_p2, RrC3723_p2, RrC372_p2, RrC3730_p1, RrC3731_p2, RrC3733_p2, RrC37349_p1, RrC3747_p1, RrC37525_p1, RrC3752_p4, RrC3755_p3, RrC3759_p2, RrC3766_p2, RrC376_p4, RrC3770_p1, RrC3771_p1, RrC3771_p3, RrC3774_p1, RrC3777_p3, RrC377_p10, RrC377_p9, RrC3785_p2, RrC378_p8,
RrC3790_p2, RrC37965_p1, RrC3799_p2, RrC37_p9, RrC3802_p1, RrC38046_p1, RrC3806_p1, RrC38086_p1, RrC3808_p1, RrC3809_p3, RrC3809_p4, RrC380_p10, RrC380_p13, RrC380_p9, RrC3811_p3, RrC3813_p1, RrC3813_p4, RrC3814_p3, RrC38184_p1, RrC3823_p2, RrC3825_p1, RrC3825_p4, RrC3825_p5, RrC3846_p2, RrC38572_p1,
RrC3859_p1, RrC3861_p2, RrC3866_p1, RrC38676_p1, RrC3872_p1, RrC38730_p1, RrC3875_p2, RrC38805_p1, RrC3888_p4, RrC388_p1, RrC388_p2, RrC3898_p2, RrC389_p1, RrC38_p14, RrC38_p15, RrC38_p7, RrC3902_p3, RrC3906_p3, RrC390_p8, RrC3913_p1, RrC3914_p1, RrC391_p7, RrC3920_p5, RrC3923_p1, RrC3924_p1,
RrC3926_p1, RrC392_p7, RrC3933_p2, RrC3939_p1, RrC3952_p3, RrC3956_p3, RrC3962_p2, RrC396_p11, RrC3973_p1, RrC397_p4, RrC397_p5, RrC3984_p1, RrC3986_p1, RrC3988_p1, RrC398_p2, RrC3995_p4, RrC39_p11, RrC39_p3, RrC3_p2, RrC4000_p1, RrC40016_p1, RrC4001_p1, RrC4006_p1, RrC40097_p1, RrC400_p4,
RrC40144_p1, RrC40156_p1, RrC4019_p1, RrC401_p2, RrC4020_p1, RrC4022_p1, RrC4022_p2, RrC4023_p3, RrC4029_p1, RrC402_p3, RrC4032_p1, RrC40370_p1, RrC4037_p2, RrC4039_p3, RrC4040_p2, RrC4044_p2, RrC404_p4, RrC405_p1, RrC4063_p2, RrC4065_p1, RrC4069_p2, RrC4072_p2, RrC40739_p1, RrC4076_p2, RrC4082_p3,
RrC4083_p3, RrC4083_p4, RrC4086_p1, RrC4091_p3, RrC40946_p1, RrC4096_p3, RrC4097_p1, RrC40987_p1, RrC40_p10, RrC40_p7, RrC4102_p2, RrC4109_p2, RrC41194_p1, RrC4119_p2, RrC4122_p3, RrC4130_p2, RrC4137_p1, RrC41383_p1, RrC41404_p1, RrC4157_p2, RrC4161_p2, RrC4178_p2, RrC417_p3, RrC417_p7, RrC41836_p1,
RrC4184_p2, RrC4189_p1, RrC418_p1, RrC418_p8, RrC4193_p1, RrC4193_p3, RrC4194_p1, RrC4195_p4, RrC4195_p5, RrC4195_p6, RrC4198_p2, RrC41997_p1, RrC4199_p3, RrC419_p4, RrC420_p4, RrC4210_p1, RrC421_p8, RrC421_p9, RrC4226_p2, RrC4229_p3, RrC4236_p4, RrC4252_p2, RrC4255_p1, RrC4256_p3, RrC425_p10,
RrC425_p6, RrC4267_p1, RrC4270_p5, RrC4270_p6, RrC4275_p1, RrC4275_p3, RrC4279_p3, RrC427_p3, RrC4286_p1, RrC4289_p2, RrC4289_p4, RrC428_p6, RrC4295_p1, RrC4299_p1, RrC42_p4, RrC42_p5, RrC4300_p2, RrC4304_p3, RrC4306_p1, RrC43086_p1, RrC4309_p1, RrC430_p4, RrC430_p6, RrC43245_p1, RrC4332_p3,
RrC4336_p1, RrC4344_p3, RrC4346_p3, RrC4349_p2, RrC4350_p2, RrC4351_p1, RrC4356_p1, RrC435_p5, RrC4372_p2, RrC4376_p2, RrC4379_p3, RrC437_p1, RrC4382_p5, RrC438_p4, RrC438_p5, RrC4391_p1, RrC4393_p3, RrC4395_p5, RrC43_p15, RrC4400_p1, RrC4408_p2, RrC4414_p1, RrC4414_p2, RrC4414_p3, RrC4416_p2,
RrC4416_p4, RrC441_p4, RrC4422_p1, RrC4424_p5, RrC4426_p1, RrC4438_p2, RrC4443_p1, RrC4452_p2, RrC4456_p1, RrC4461_p1, RrC4465_p2, RrC447_p3, RrC4482_p1, RrC4483_p4, RrC4486_p2, RrC4488_p2, RrC448_p8, RrC4491_p3, RrC4497_p1, RrC44_p12, RrC44_p3, RrC44_p9, RrC4501_p1, RrC4505_p2, RrC4505_p4,
RrC45076_p1, RrC4511_p6, RrC4518_p1, RrC451_p4, RrC45208_p1, RrC4526_p2, RrC4526_p3, RrC4540_p1, RrC4549_p2, RrC4549_p3, RrC4553_p1, RrC4558_p3, RrC455_p7, RrC455_p8, RrC4562_p2, RrC4565_p5, RrC456_p7, RrC4572_p3, RrC4573_p1, RrC458_p6, RrC4594_p1, RrC4594_p6, RrC4595_p1, RrC4596_p1, RrC4598_p1,
RrC46022_p1, RrC4604_p2, RrC460_p3, RrC460_p4, RrC46182_p1, RrC4618_p1, RrC4649_p2, RrC4651_p1, RrC4651_p3, RrC4654_p3, RrC465_p7, RrC4660_p2, RrC4661_p4, RrC4661_p5, RrC4663_p5, RrC4665_p5, RrC466_p1, RrC4673_p1, RrC46746_p1, RrC467_p2, RrC4683_p2, RrC4688_p1, RrC468_p2, RrC4692_p1, RrC4694_p1,
RrC4695_p1, RrC4697_p2, RrC469_p2, RrC46_p3, RrC46_p4, RrC4700_p2, RrC470_p5, RrC4712_p1, RrC4717_p2, RrC4719_p1, RrC47211_p1, RrC4724_p3, RrC472_p6, RrC4732_p1, RrC4737_p4, RrC4741_p3, RrC4753_p2, RrC4755_p1, RrC4758_p2, RrC4759_p1, RrC4760_p2, RrC4761_p3, RrC4763_p1, RrC4766_p3, RrC4766_p4,
RrC4774_p1, RrC477_p2, RrC4780_p1, RrC4782_p3, RrC4793_p2, RrC4797_p1, RrC47_p10, RrC4808_p4, RrC4812_p3, RrC4817_p3, RrC4818_p1, RrC4820_p2, RrC4823_p2, RrC4824_p1, RrC4827_p3, RrC482_p4, RrC48312_p1, RrC4834_p2, RrC4835_p3, RrC4837_p1, RrC4840_p1, RrC4840_p2, RrC4842_p2, RrC4845_p1, RrC4846_p5,
RrC4847_p2, RrC484_p4, RrC4853_p1, RrC4853_p2, RrC4871_p2, RrC4879_p3, RrC4885_p3, RrC488_p3, RrC4896_p1, RrC48_p12, RrC48_p16, RrC48_p17, RrC48_p2, RrC48_p3, RrC48_p6, RrC48_p7, RrC48_p9, RrC4909_p2, RrC4910_p3, RrC4911_p3, RrC4917_p3, RrC492_p6, RrC492_p9, RrC4934_p1, RrC4939_p2,
RrC4939_p3, RrC493_p4, RrC4945_p2, RrC4949_p3, RrC4955_p3, RrC4958_p3, RrC4958_p5, RrC49599_p1, RrC4962_p1, RrC4967_p3, RrC4968_p2, RrC4972_p1, RrC4974_p1, RrC4979_p1, RrC497_p4, RrC4981_p4, RrC4995_p1, RrC499_p4, RrC499_p5, RrC499_p8, RrC49_p6, RrC4_p22, RrC4_p23, RrC4_p24, RrC5000_p2,
RrC5009_p3, RrC500_p6, RrC5021_p1, RrC5022_p2, RrC50230_p1, RrC5024_p1, RrC5028_p1, RrC502_p5, RrC5050_p1, RrC5057_p1, RrC50615_p1, RrC5063_p2, RrC506_p5, RrC506_p7, RrC5073_p1, RrC5077_p2, RrC5084_p1, RrC5087_p1, RrC508_p3, RrC510_p1, RrC5113_p2, RrC51171_p1, RrC511_p6, RrC5128_p2, RrC5130_p1,
RrC5132_p1, RrC5135_p2, RrC5135_p3, RrC5139_p1, RrC513_p4, RrC5147_p2, RrC5148_p2, RrC5148_p3, RrC5154_p1, RrC5155_p2, RrC51575_p1, RrC5161_p2, RrC5167_p3, RrC516_p2, RrC5175_p1, RrC5175_p3, RrC5179_p3, RrC517_p2, RrC517_p3, RrC5188_p2, RrC5194_p3, RrC5199_p2, RrC51_p1, RrC5200_p1, RrC5201_p1,
RrC5213_p1, RrC5221_p2, RrC5224_p3, RrC5225_p1, RrC522_p2, RrC522_p8, RrC5235_p3, RrC523_p5, RrC5248_p1, RrC524_p2, RrC5255_p3, RrC5259_p3, RrC525_p4, RrC525_p8, RrC5275_p2, RrC527_p6, RrC5282_p3, RrC5283_p1, RrC528_p6, RrC5295_p2, RrC529_p4, RrC52_p10, RrC52_p7, RrC5303_p2, RrC5306_p2,
RrC5306_p3, RrC530_p3, RrC530_p4, RrC530_p5, RrC5312_p1, RrC5315_p4, RrC5317_p1, RrC5323_p3, RrC533_p3, RrC533_p5, RrC5349_p1, RrC5350_p2, RrC5351_p1, RrC53544_p1, RrC5361_p2, RrC5361_p3, RrC5365_p1, RrC5367_p3, RrC5372_p1, RrC5374_p1, RrC5376_p3, RrC538_p4, RrC538_p6, RrC538_p7, RrC5392_p2,
RrC53_p2, RrC53_p7, RrC53_p9, RrC5400_p3, RrC5401_p3, RrC5405_p1, RrC540_p5, RrC5416_p2, RrC5418_p2, RrC5419_p1, RrC5424_p1, RrC5429_p2, RrC54385_p1, RrC5438_p1, RrC543_p3, RrC543_p6, RrC544_p6, RrC5450_p1, RrC5464_p1, RrC546_p1, RrC546_p8, RrC547_p1, RrC547_p3, RrC5482_p3, RrC5484_p1,
RrC5485_p1, RrC5490_p1, RrC549_p7, RrC54_p5, RrC54_p8, RrC5504_p1, RrC5504_p2, RrC5510_p2, RrC5511_p2, RrC5518_p1, RrC5521_p1, RrC5545_p2, RrC5546_p1, RrC554_p7, RrC555_p1, RrC5560_p2, RrC5561_p4, RrC5582_p1, RrC5584_p3, RrC5585_p3, RrC5590_p3, RrC5595_p1, RrC5598_p1, RrC5598_p2, RrC5598_p4,
RrC5599_p1, RrC55_p3, RrC55_p4, RrC5604_p1, RrC560_p1, RrC56176_p1, RrC561_p2, RrC56285_p1, RrC5633_p2, RrC563_p2, RrC5642_p3, RrC5645_p2, RrC5656_p2, RrC565_p5, RrC565_p6, RrC565_p7, RrC5662_p1, RrC5670_p3, RrC5674_p1, RrC567_p4, RrC5680_p1, RrC568_p2, RrC5696_p1, RrC5703_p2, RrC570_p1,
RrC5710_p1, RrC5712_p2, RrC57167_p1, RrC571_p1, RrC5721_p1, RrC5721_p2, RrC5721_p3, RrC5723_p3, RrC57253_p1, RrC5725_p1, RrC5740_p2, RrC5744_p1, RrC574_p2, RrC5756_p4, RrC5759_p1, RrC5760_p1, RrC5760_p2, RrC5768_p1, RrC576_p2, RrC577_p3, RrC5781_p3, RrC5783_p1, RrC5788_p3, RrC5792_p2, RrC5793_p2,
RrC5793_p3, RrC5799_p2, RrC57_p1, RrC57_p6, RrC5804_p3, RrC580_p2, RrC5810_p1, RrC5811_p1, RrC5814_p1, RrC581_p2, RrC581_p3, RrC5820_p3, RrC5821_p1, RrC5823_p1, RrC5826_p3, RrC5832_p2, RrC5837_p3, RrC5839_p1, RrC5839_p3, RrC5839_p4, RrC583_p7, RrC5845_p1, RrC584_p10, RrC5857_p1, RrC5859_p1,
RrC5859_p2, RrC585_p3, RrC585_p4, RrC585_p5, RrC5861_p4, RrC586_p2, RrC586_p3, RrC5873_p1, RrC5874_p1, RrC5877_p1, RrC587_p5, RrC58852_p1, RrC5885_p1, RrC5886_p2, RrC5892_p3, RrC5898_p1, RrC5899_p3, RrC58_p1, RrC5907_p1, RrC5920_p1, RrC5925_p1, RrC5931_p2, RrC5935_p2, RrC5941_p3, RrC5943_p1,
RrC5944_p1, RrC5948_p1, RrC595_p6, RrC595_p7, RrC5966_p1, RrC5975_p2, RrC5979_p3, RrC597_p4, RrC5980_p1, RrC5988_p3, RrC5991_p2, RrC5998_p2, RrC5999_p1, RrC59_p1, RrC6004_p1, RrC60054_p1, RrC600_p6, RrC6010_p2, RrC6012_p1, RrC601_p5, RrC602_p1, RrC602_p4, RrC602_p5, RrC6039_p1, RrC6051_p3,
RrC6051_p4, RrC6065_p2, RrC6068_p1, RrC606_p1, RrC606_p2, RrC6071_p2, RrC6076_p2, RrC6078_p1, RrC6078_p2, RrC6091_p2, RrC60_p5, RrC6102_p4, RrC6105_p1, RrC6106_p2, RrC6107_p3, RrC610_p2, RrC610_p5, RrC6110_p1, RrC6110_p2, RrC6116_p1, RrC6129_p1, RrC6133_p2, RrC613_p3, RrC6142_p4, RrC6146_p3,
RrC614_p9, RrC6160_p2, RrC616_p1, RrC616_p4, RrC617_p2, RrC6186_p2, RrC6188_p1, RrC6189_p1, RrC6204_p1, RrC6204_p2, RrC6214_p1, RrC6222_p3, RrC622_p1, RrC622_p2, RrC622_p4, RrC623_p5, RrC6240_p2, RrC6244_p1, RrC6257_p3, RrC6259_p2, RrC6261_p2, RrC6265_p1, RrC6267_p1, RrC6279_p2, RrC6280_p1,
RrC6285_p2, RrC628_p3, RrC62919_p1, RrC629_p9, RrC62_p6, RrC62_p9, RrC6303_p1, RrC6303_p2, RrC6308_p2, RrC630_p7, RrC6315_p1, RrC6323_p1, RrC6324_p1, RrC6325_p3, RrC632_p1, RrC6334_p4, RrC6339_p1, RrC63447_p1, RrC6347_p1, RrC6356_p1, RrC6357_p3, RrC635_p9, RrC6361_p3, RrC636_p4, RrC6376_p1,
RrC637_p3, RrC637_p4, RrC6394_p1, RrC63970_p1, RrC639_p2, RrC6400_p1, RrC6409_p2, RrC6409_p3, RrC6413_p2, RrC6414_p3, RrC6416_p1, RrC6425_p1, RrC6429_p3, RrC6430_p2, RrC6439_p2, RrC6439_p3, RrC643_p1, RrC6446_p1, RrC6448_p1, RrC6454_p3, RrC645_p1, RrC6461_p1, RrC6461_p3, RrC6463_p2, RrC6465_p1,
RrC6466_p1, RrC6468_p1, RrC6475_p3, RrC6478_p2, RrC647_p2, RrC647_p7, RrC6480_p2, RrC6485_p2, RrC6487_p2, RrC648_p8, RrC64_p2, RrC64_p3, RrC6508_p3, RrC6508_p4, RrC6518_p1, RrC651_p2, RrC652_p4, RrC6537_p1, RrC653_p4, RrC653_p5, RrC6542_p3, RrC6545_p1, RrC654_p4, RrC6552_p2, RrC657_p2,
RrC658_p3, RrC658_p5, RrC6603_p1, RrC6604_p2, RrC660_p1, RrC660_p7, RrC6610_p1, RrC6610_p3, RrC6611_p1, RrC6626_p1, RrC662_p5, RrC6633_p1, RrC6634_p1, RrC6637_p1, RrC6639_p1, RrC6639_p2, RrC663_p2, RrC663_p3, RrC6653_p1, RrC6655_p3, RrC6657_p2, RrC6659_p1, RrC6661_p2, RrC6661_p3, RrC6667_p3,
RrC6670_p1, RrC6683_p1, RrC6686_p2, RrC668_p1, RrC6691_p2, RrC6699_p2, RrC66_p5, RrC670_p4, RrC671_p2, RrC671_p3, RrC671_p4, RrC6722_p1, RrC6723_p1, RrC6733_p2, RrC6734_p2, RrC6734_p3, RrC6748_p1, RrC6751_p2, RrC675_p3, RrC6782_p1, RrC6798_p2, RrC6798_p3, RrC67_p7, RrC6805_p1, RrC6808_p4,
RrC6810_p2, RrC6818_p1, RrC682_p2, RrC6831_p4, RrC6833_p1, RrC6835_p1, RrC683_p1, RrC6840_p1, RrC6840_p2, RrC6840_p3, RrC6846_p1, RrC684_p3, RrC6855_p3, RrC6857_p1, RrC685_p6, RrC685_p7, RrC6861_p4, RrC6870_p2, RrC6872_p2, RrC6877_p1, RrC687_p1, RrC687_p4, RrC688_p1, RrC689_p6, RrC68_p1,
RrC68_p12, RrC6909_p1, RrC6911_p1, RrC6928_p2, RrC6932_p2, RrC6947_p3, RrC694_p2, RrC6968_p2, RrC6975_p1, RrC6979_p1, RrC6982_p2, RrC69_p1, RrC69_p5, RrC6_p3, RrC7008_p1, RrC700_p1, RrC700_p6, RrC7014_p1, RrC7016_p1, RrC7019_p1, RrC701_p3, RrC7028_p2, RrC7030_p1, RrC7031_p1, RrC7034_p4,
RrC7037_p2, RrC7046_p1, RrC705_p2, RrC7076_p2, RrC70_p12, RrC70_p4, RrC70_p8, RrC7100_p2, RrC7114_p2, RrC7121_p2, RrC7127_p2, RrC7128_p1, RrC7133_p2, RrC7138_p1, RrC713_p3, RrC713_p4, RrC7146_p1, RrC7148_p2, RrC7158_p1, RrC715_p1, RrC7167_p2, RrC7169_p1, RrC7180_p2, RrC7187_p1, RrC7189_p1,
RrC7197_p1, RrC719_p8, RrC71_p1, RrC7202_p1, RrC7213_p1, RrC721_p3, RrC721_p4, RrC7220_p1, RrC7228_p2, RrC723_p1, RrC723_p6, RrC723_p7, RrC7244_p4, RrC7248_p2, RrC724_p1, RrC724_p3, RrC724_p7, RrC725_p3, RrC7261_p3, RrC7266_p1, RrC7267_p1, RrC726_p1, RrC7270_p2, RrC7274_p1, RrC7281_p1,
RrC7288_p1, RrC7288_p2, RrC729_p3, RrC72_p1, RrC72_p13, RrC72_p14, RrC7303_p1, RrC7304_p2, RrC7308_p1, RrC7309_p2, RrC7310_p1, RrC7312_p1, RrC7317_p2, RrC731_p4, RrC7326_p1, RrC7336_p1, RrC7337_p1, RrC733_p1, RrC733_p2, RrC733_p5, RrC7351_p1, RrC7357_p1, RrC7358_p1, RrC7358_p2, RrC738_p6,
RrC739_p5, RrC73_p4, RrC740_p4, RrC7430_p1, RrC7450_p2, RrC7452_p1, RrC7463_p3, RrC7470_p1, RrC7472_p2, RrC7482_p1, RrC748_p4, RrC7499_p1, RrC74_p4, RrC7510_p1, RrC7510_p2, RrC7511_p2, RrC7516_p1, RrC7520_p1, RrC7525_p1, RrC7525_p3, RrC7531_p2, RrC7538_p3, RrC753_p2, RrC7542_p2, RrC754_p8,
RrC7552_p1, RrC7555_p1, RrC7556_p1, RrC755_p4, RrC7567_p2, RrC7568_p2, RrC7573_p1, RrC7580_p2, RrC7582_p1, RrC7587_p1, RrC7589_p2, RrC7604_p1, RrC760_p6, RrC7610_p3, RrC7611_p1, RrC7631_p2, RrC7634_p2, RrC764_p6, RrC7659_p2, RrC7661_p2, RrC7671_p1, RrC767_p4, RrC768_p3, RrC769_p3, RrC7704_p2,
RrC7714_p2, RrC7717_p1, RrC7730_p1, RrC7730_p2, RrC7735_p2, RrC774_p4, RrC7765_p2, RrC7765_p3, RrC776_p5, RrC776_p6, RrC7770_p2, RrC7770_p3, RrC777_p4, RrC7781_p1, RrC7781_p2, RrC7781_p3, RrC7783_p2, RrC7785_p1, RrC7787_p1, RrC7798_p1, RrC779_p4, RrC77_p11, RrC77_p13, RrC7805_p1, RrC7807_p2,
RrC780_p3, RrC780_p6, RrC7812_p1, RrC7814_p2, RrC7817_p1, RrC7817_p2, RrC781_p2, RrC781_p5, RrC7837_p2, RrC7839_p1, RrC783_p2, RrC7852_p4, RrC7857_p1, RrC7858_p1, RrC7873_p1, RrC7884_p1, RrC7886_p1, RrC7891_p1, RrC7899_p1, RrC789_p1, RrC7901_p1, RrC7913_p1, RrC7918_p1, RrC791_p3, RrC791_p4,
RrC7921_p1, RrC7936_p1, RrC793_p1, RrC793_p3, RrC793_p4, RrC793_p6, RrC7941_p3, RrC7950_p1, RrC7954_p1, RrC7958_p3, RrC7959_p2, RrC795_p3, RrC795_p7, RrC7962_p1, RrC796_p4, RrC796_p5, RrC7976_p1, RrC7977_p2, RrC7981_p1, RrC7982_p1, RrC798_p6, RrC7996_p1, RrC7996_p3, RrC7_p13, RrC7_p15,
RrC7_p8, RrC7_p9, RrC8000_p1, RrC8009_p1, RrC801_p4, RrC801_p5, RrC801_p6, RrC802_p2, RrC803_p4, RrC8043_p2, RrC8044_p1, RrC804_p6, RrC8057_p2, RrC8058_p1, RrC8063_p1, RrC8065_p2, RrC806_p1, RrC8077_p2, RrC807_p1, RrC807_p2, RrC807_p3, RrC8080_p1, RrC808_p3, RrC809_p3, RrC809_p5,
RrC80_p14, RrC8102_p1, RrC8103_p1, RrC8105_p1, RrC8111_p1, RrC811_p5, RrC8129_p2, RrC8132_p1, RrC8140_p1, RrC8150_p2, RrC8157_p1, RrC815_p2, RrC8168_p2, RrC8179_p1, RrC8179_p2, RrC817_p5, RrC8190_p2, RrC8191_p2, RrC8196_p1, RrC81_p3, RrC81_p8, RrC8205_p1, RrC8209_p1, RrC8224_p1, RrC8230_p1,
RrC8231_p1, RrC8231_p3, RrC8233_p1, RrC823_p5, RrC8247_p3, RrC824_p5, RrC824_p6, RrC8255_p1, RrC8258_p1, RrC8259_p1, RrC825_p4, RrC825_p5, RrC826_p5, RrC8277_p1, RrC8288_p1, RrC8294_p1, RrC829_p1, RrC829_p5, RrC82_p10, RrC82_p3, RrC8307_p1, RrC8307_p2, RrC8309_p2, RrC8311_p1, RrC8323_p1,
RrC8323_p2, RrC8329_p1, RrC8334_p1, RrC833_p1, RrC8360_p1, RrC836_p7, RrC83_p12, RrC840_p1, RrC841_p1, RrC841_p4, RrC8427_p2, RrC842_p10, RrC8434_p2, RrC8439_p3, RrC8439_p4, RrC845_p1, RrC845_p2, RrC845_p5, RrC8464_p1, RrC8465_p3, RrC8466_p2, RrC847_p5, RrC8494_p2, RrC84_p1, RrC84_p8,
RrC8503_p1, RrC8522_p2, RrC852_p5, RrC852_p6, RrC8531_p1, RrC8545_p1, RrC8545_p2, RrC854_p4, RrC8554_p1, RrC8561_p2, RrC8564_p3, RrC8574_p1, RrC858_p2, RrC8594_p1, RrC859_p1, RrC859_p3, RrC860_p1, RrC860_p3, RrC862_p1, RrC862_p4, RrC862_p5, RrC862_p7, RrC8634_p1, RrC863_p2, RrC864_p2,
RrC8653_p1, RrC8663_p1, RrC8663_p2, RrC8670_p1, RrC8690_p1, RrC86_p12, RrC86_p9, RrC8736_p1, RrC8741_p2, RrC8748_p1, RrC874_p1, RrC8755_p1, RrC8758_p1, RrC875_p5, RrC876_p4, RrC8776_p1, RrC8779_p2, RrC8780_p1, RrC8782_p1, RrC8798_p2, RrC87_p16, RrC8805_p2, RrC8807_p1, RrC8813_p2, RrC8815_p1,
RrC8815_p2, RrC881_p3, RrC8823_p2, RrC8824_p2, RrC8827_p3, RrC8844_p2, RrC884_p3, RrC887_p2, RrC8886_p2, RrC8888_p6, RrC8890_p2, RrC8891_p1, RrC8898_p1, RrC8905_p2, RrC8905_p3, RrC8908_p1, RrC8909_p1, RrC8917_p1, RrC892_p1, RrC892_p5, RrC8937_p1, RrC8943_p2, RrC8948_p1, RrC894_p3, RrC8958_p2,
RrC895_p2, RrC8964_p1, RrC8980_p2, RrC8981_p1, RrC8983_p2, RrC8994_p1, RrC899_p2, RrC89_p7, RrC8_p12, RrC8_p13, RrC900_p7, RrC901_p1, RrC901_p5, RrC901_p8, RrC902_p2, RrC903_p4, RrC9048_p1, RrC9054_p1, RrC905_p2, RrC9060_p2, RrC9067_p2, RrC907_p3, RrC9085_p2, RrC9086_p2, RrC908_p5,
RrC908_p6, RrC908_p7, RrC908_p8, RrC909_p1, RrC909_p2, RrC909_p3, RrC9120_p2, RrC9124_p2, RrC912_p3, RrC912_p4, RrC913_p1, RrC9145_p1, RrC914_p3, RrC9169_p1, RrC916_p4, RrC917_p1, RrC9188_p1, RrC918_p4, RrC919_p3, RrC9201_p2, RrC9205_p1, RrC9205_p3, RrC9211_p1, RrC921_p4, RrC9233_p4,
RrC9234_p1, RrC9235_p1, RrC923_p3, RrC9267_p1, RrC926_p2, RrC9271_p1, RrC928_p1, RrC928_p3, RrC9293_p1, RrC9294_p1, RrC92_p4, RrC9312_p1, RrC9317_p1, RrC931_p4, RrC9328_p2, RrC932_p5, RrC9350_p1, RrC9359_p1, RrC9362_p1, RrC9365_p1, RrC9365_p2, RrC9368_p2, RrC937_p10, RrC937_p8, RrC9389_p1,
RrC938_p6, RrC9399_p1, RrC93_p6, RrC9413_p1, RrC9414_p2, RrC9426_p1, RrC9429_p2, RrC9433_p1, RrC9437_p1, RrC9439_p1, RrC9440_p3, RrC944_p8, RrC9454_p1, RrC9466_p2, RrC946_p1, RrC946_p3, RrC946_p4, RrC9477_p1, RrC947_p4, RrC9489_p1, RrC948_p2, RrC949_p6, RrC9502_p1, RrC9509_p2, RrC9525_p1,
RrC9527_p1, RrC953_p3, RrC9552_p1, RrC9557_p1, RrC9558_p1, RrC9560_p4, RrC9568_p1, RrC9573_p1, RrC9585_p1, RrC9588_p1, RrC958_p1, RrC958_p6, RrC9598_p1, RrC9607_p1, RrC9622_p2, RrC9627_p1, RrC962_p5, RrC9631_p1, RrC9645_p1, RrC9648_p1, RrC9649_p2, RrC964_p1, RrC9653_p1, RrC9656_p3, RrC965_p4,
RrC966_p5, RrC9672_p2, RrC9682_p2, RrC9693_p1, RrC9694_p1, RrC969_p4, RrC96_p7, RrC9711_p2, RrC9715_p3, RrC9718_p2, RrC9719_p2, RrC971_p2, RrC9736_p1, RrC9739_p1, RrC973_p5, RrC973_p8, RrC973_p9, RrC9751_p2, RrC9752_p2, RrC976_p2, RrC9774_p2, RrC9775_p2, RrC9788_p1, RrC9791_p2, RrC97_p6,
RrC9802_p2, RrC9818_p1, RrC9847_p1, RrC9860_p1, RrC987_p5, RrC9883_p1, RrC9896_p1, RrC98_p13, RrC98_p8, RrC9903_p2, RrC9906_p2, RrC9908_p2, RrC9910_p1, RrC991_p2, RrC9926_p1, RrC993_p4, RrC9947_p2, RrC996_p2, RrC9978_p1, RrC997_p5, RrC9992_p1, RrC999_p2, RrC999_p4, RrC9_p7

Regulon: RrC3785_p2 targets
